Pathway: Valine, leucine and isoleucine biosynthesis - Winslowiella toletana
KEGG pathway eto00290
Organism: Winslowiella toletana (Prokaryotes > Bacteria > Enterobacteria > Winslowiella)
Genes are placed on KEGG's reference pathway by orthology. The organism may not use every step.
Class: Metabolism > Amino acid metabolism

Valine/isoleucine biosynthesis, pyruvate => valine / 2-oxobutanoate => isoleucine (module M00019, complete in this genome):
Step 1: Pyruvate => (S)-2-Acetolactate. (S)-2-Acetolactate + CO2 <=> 2 Pyruvate (R00226, EC 2.2.1.6). Catalysed by acetolactate synthase I/II/III large subunit: ilvI (RIN69_04075), RIN69_06285, RIN69_18370, RIN69_19315, ilvG (RIN69_21475), alsS (RIN69_22150); acetolactate synthase I/III small subunit: ilvN (RIN69_04080); acetolactate synthase II small subunit: ilvM (RIN69_21470).
Step 2: (S)-2-Acetolactate <=> 3-Hydroxy-3-methyl-2-oxobutanoic acid (R05071, EC 1.1.1.86). Catalysed by ketol-acid reductoisomerase: ilvC (RIN69_21445).
Step 3: 3-Hydroxy-3-methyl-2-oxobutanoic acid <=> (R)-2,3-Dihydroxy-3-methylbutanoate. (R)-2,3-Dihydroxy-3-methylbutanoate + NADP+ <=> 3-Hydroxy-3-methyl-2-oxobutanoic acid + NADPH + H+ (R04440, EC 1.1.1.86). Catalysed by ketol-acid reductoisomerase: ilvC.
- Alternative to steps 2-3: (S)-2-Acetolactate => (R)-2,3-Dihydroxy-3-methylbutanoate. (R)-2,3-Dihydroxy-3-methylbutanoate + NADP+ <=> (S)-2-Acetolactate + NADPH + H+ (R04439, EC 1.1.1.86). Catalysed by ketol-acid reductoisomerase: ilvC.
Step 4: (R)-2,3-Dihydroxy-3-methylbutanoate => 3-Methyl-2-oxobutanoic acid. (R)-2,3-Dihydroxy-3-methylbutanoate <=> 3-Methyl-2-oxobutanoic acid + H2O (R04441, EC 4.2.1.9). Catalysed by dihydroxy-acid dehydratase: ilvD (RIN69_21460).
Step 5: 3-Methyl-2-oxobutanoic acid => L-Valine. L-Valine + 2-Oxoglutarate <=> 3-Methyl-2-oxobutanoic acid + L-Glutamate (R01214, EC 2.6.1.42). Catalysed by branched-chain amino acid aminotransferase: ilvE (RIN69_21465).
Step 6: New starting compound: 2-Oxobutanoate => (S)-2-Aceto-2-hydroxybutanoate. Pyruvate + 2-Oxobutanoate <=> (S)-2-Aceto-2-hydroxybutanoate + CO2 (R08648, EC 2.2.1.6). Catalysed by acetolactate synthase I/II/III large subunit: ilvI, RIN69_06285, RIN69_18370, RIN69_19315, ilvG, alsS; acetolactate synthase I/III small subunit: ilvN; acetolactate synthase II small subunit: ilvM.
Step 7: (S)-2-Aceto-2-hydroxybutanoate <=> (R)-3-Hydroxy-3-methyl-2-oxopentanoate (R05069, EC 1.1.1.86). Catalysed by ketol-acid reductoisomerase: ilvC.
Step 8: (R)-3-Hydroxy-3-methyl-2-oxopentanoate <=> (R)-2,3-Dihydroxy-3-methylpentanoate. (R)-2,3-Dihydroxy-3-methylpentanoate + NADP+ <=> (R)-3-Hydroxy-3-methyl-2-oxopentanoate + NADPH + H+ (R05068, EC 1.1.1.86). Catalysed by ketol-acid reductoisomerase: ilvC.
Step 9: (R)-2,3-Dihydroxy-3-methylpentanoate => (S)-3-Methyl-2-oxopentanoic acid. (R)-2,3-Dihydroxy-3-methylpentanoate <=> (S)-3-Methyl-2-oxopentanoic acid + H2O (R05070, EC 4.2.1.9). Catalysed by dihydroxy-acid dehydratase: ilvD.
Step 10: (S)-3-Methyl-2-oxopentanoic acid => L-Isoleucine. L-Isoleucine + 2-Oxoglutarate <=> (S)-3-Methyl-2-oxopentanoic acid + L-Glutamate (R02199, EC 2.6.1.42). Catalysed by branched-chain amino acid aminotransferase: ilvE.

Leucine biosynthesis, 2-oxoisovalerate => 2-oxoisocaproate (module M00432, complete in this genome):
Step 1: 3-Methyl-2-oxobutanoic acid + Acetyl-CoA => alpha-Isopropylmalate. alpha-Isopropylmalate + CoA <=> Acetyl-CoA + 3-Methyl-2-oxobutanoic acid + H2O (R01213, EC 2.3.3.13). Catalysed by 2-isopropylmalate synthase: leuA (RIN69_04065), leuA (RIN69_20435).
Step 2: alpha-Isopropylmalate <=> (2R,3S)-3-Isopropylmalate. alpha-Isopropylmalate <=> 2-Isopropylmaleate + H2O (R03968, EC 4.2.1.33). Catalysed by 3-isopropylmalate/(R)-2-methylmalate dehydratase large subunit: leuC (RIN69_04055); 3-isopropylmalate/(R)-2-methylmalate dehydratase small subunit: leuD (RIN69_04050). Then: (2R,3S)-3-Isopropylmalate <=> 2-Isopropylmaleate + H2O (R04001, EC 4.2.1.33). Catalysed by 3-isopropylmalate/(R)-2-methylmalate dehydratase large subunit: leuC; 3-isopropylmalate/(R)-2-methylmalate dehydratase small subunit: leuD.
Step 3: (2R,3S)-3-Isopropylmalate => 4-Methyl-2-oxopentanoate. (2R,3S)-3-Isopropylmalate + NAD+ <=> (2S)-2-Isopropyl-3-oxosuccinate + NADH + H+ (R04426, EC 1.1.1.85). Catalysed by 3-isopropylmalate dehydrogenase: leuB (RIN69_04060). Then: 4-Methyl-2-oxopentanoate + CO2 <=> (2S)-2-Isopropyl-3-oxosuccinate (R01652). Non-enzymatic.

Isoleucine biosynthesis, pyruvate => 2-oxobutanoate (module M00535, partly present):
Step 1: Pyruvate => (R)-2-Methylmalate. Reaction R07399. No gene is listed for this step.
Step 2: (R)-2-Methylmalate => 2-Methylmaleate. (R)-2-Methylmalate <=> 2-Methylmaleate + H2O (R03896, EC 4.2.1.35). Catalysed by 3-isopropylmalate/(R)-2-methylmalate dehydratase large subunit: leuC; 3-isopropylmalate/(R)-2-methylmalate dehydratase small subunit: leuD.
Step 3: 2-Methylmaleate => D-erythro-3-Methylmalate. 2-Methylmaleate + H2O <=> D-erythro-3-Methylmalate (R03898, EC 4.2.1.35). Catalysed by 3-isopropylmalate/(R)-2-methylmalate dehydratase large subunit: leuC; 3-isopropylmalate/(R)-2-methylmalate dehydratase small subunit: leuD.
Step 4: D-erythro-3-Methylmalate => 2-Oxobutanoate. 2-Oxobutanoate + CO2 + NADH + H+ <=> D-erythro-3-Methylmalate + NAD+ (R00994, EC 1.1.1.85). Catalysed by 3-isopropylmalate dehydrogenase: leuB.

Further reactions:
- L-Threonine => 2-Oxobutanoate. L-Threonine <=> 2-Oxobutanoate + Ammonia (R00996, EC 4.3.1.19). Catalysed by threonine dehydratase: ilvA (RIN69_21455).
- 3-Methyl-2-oxobutanoic acid <=> L-Valine. L-Valine + Pyruvate <=> 3-Methyl-2-oxobutanoic acid + L-Alanine (R01215, EC 2.6.1.66). Catalysed by valine--pyruvate aminotransferase: RIN69_00080; alanine-synthesizing transaminase: RIN69_15585.
- L-Leucine <=> 4-Methyl-2-oxopentanoate. L-Leucine + 2-Oxoglutarate <=> 4-Methyl-2-oxopentanoate + L-Glutamate (R01090, EC 2.6.1.42). Catalysed by branched-chain amino acid aminotransferase: ilvE.

Modules complete in this genome:
- Valine/isoleucine biosynthesis, pyruvate => valine / 2-oxobutanoate => isoleucine (M00019)
- Isoleucine biosynthesis, threonine => 2-oxobutanoate => isoleucine (M00570)
- Leucine biosynthesis, 2-oxoisovalerate => 2-oxoisocaproate (M00432)
